Cysteine Metabolism in Micrococcus terreus CGMCC 1 7054
Subsystem of EMBL GEMs Micrococcus terreus CGMCC 1 7054, a genome-scale metabolic model of Micrococcus terreus CGMCC 1 7054. It holds 10 reactions and 10 genes.
The model file names no subsystems; reactions are grouped by the subsystem or pathway that their identifiers have in BiGG, VMH, KEGG or MetaCyc, so a group may be only a fragment of its pathway.

1. Alanyl aminopeptidase (cys-gly) (AMPTASECG), EC 3.4.13.18
   Cys-Gly + H2O → L-Cysteine + Glycine  (cytosol)
   Genes: WP_091694233.1 or WP_091696703.1

2. Cysteine synthase  Thiosulfate (AHSERL4), EC 2.5.1.47, 2.5.1.49, 4.2.99.8
   O-Acetyl-L-serine + Reduced thioredoxin + Thiosulfate ⇌ Acetate + L-Cysteine + H+ + Sulfite + Oxidized thioredoxin  (cytosol)
   Genes: WP_091694318.1

3. Sulfate adenyltransferase (SADT2), EC 2.7.7.4
   ATP + GTP + H2O + Sulfate → Adenosine 5'-phosphosulfate + GDP + Phosphate + Diphosphate  (cytosol)
   Genes: WP_091692845.1

4. Adenylyl-sulfate kinase (ADSK), EC 2.7.1.25
   Adenosine 5'-phosphosulfate + ATP → ADP + H+ + 3'-Phosphoadenylyl sulfate  (cytosol)
   Genes: WP_091694478.1

5. Phosphoadenylyl-sulfate reductase (thioredoxin) (PAPSR), EC 1.8.4.8
   3'-Phosphoadenylyl sulfate + Reduced thioredoxin → 2 H+ + Adenosine 3',5'-bisphosphate + Sulfite + Oxidized thioredoxin  (cytosol)
   Genes: WP_091692737.1 or WP_091699053.1

6. 3',5'-bisphosphate nucleotidase (BPNT), EC 3.1.3.7
   H2O + Adenosine 3',5'-bisphosphate → AMP + Phosphate  (cytosol)

7. Serine O-acetyltransferase (SERAT), EC 2.3.1.30
   Acetyl-CoA + L-Serine ⇌ O-Acetyl-L-serine + Coenzyme A  (cytosol)
   Genes: WP_091694321.1

8. Cysteine synthase (CYSS), EC 2.5.1.65
   O-Acetyl-L-serine + Hydrogen sulfide → Acetate + L-Cysteine + H+  (cytosol)
   Genes: WP_091694318.1 or WP_091699364.1

9. Cysteine synthase (CYSS_2), EC 2.5.1.47, 2.5.1.65
   O-Acetyl-L-serine + Hydrogen sulfide → Acetate + L-Cysteine  (cytosol)
   Genes: WP_091694318.1

10. O-acetyl-L-serine sulfhydrylase (SLCYSS), EC 2.5.1.47
   O-Acetyl-L-serine + Thiosulfate → Acetate + S-Sulfo-L-cysteine  (cytosol)
   Genes: WP_091694318.1 or WP_091694696.1

Genes: WP_091694478.1, WP_091694318.1, WP_091694233.1, WP_091696703.1, WP_091699364.1, WP_091692737.1, WP_091699053.1, WP_091692845.1, WP_091694321.1, WP_091694696.1